Chorismate biosynthesis in Flavobacterium sandaracinum

Class: Metabolic intermediate biosynthesis. Proteins placed by automatic annotation (unreviewed entries).

Sub-pathway: chorismate from D-erythrose 4-phosphate and phosphoenolpyruvate
Step 3 of 7: 3-dehydroquinate dehydratase (EC 4.2.1.10). Genes: aroQ (E0F91_01680, A0A4R5D5J3)
  3-dehydroquinate = 3-dehydroshikimate + H2O [RHEA:21096]
Step 5 of 7: shikimate kinase (EC 2.7.1.71). Genes: aroK (E0F91_01300, A0A4R5D335)
  shikimate + ATP = 3-phosphoshikimate + ADP + H(+) [RHEA:13121]
Step 6 of 7: 3-phosphoshikimate 1-carboxyvinyltransferase (EC 2.5.1.19). Genes: aroA (E0F91_10320, A0A4R5CYI8)
  3-phosphoshikimate + phosphoenolpyruvate = 5-O-(1-carboxyvinyl)-3-phosphoshikimate + phosphate [RHEA:21256]
Step 7 of 7: chorismate synthase (EC 4.2.3.5). Genes: aroC (E0F91_12070, A0A4R5CTK0)
  5-O-(1-carboxyvinyl)-3-phosphoshikimate = chorismate + phosphate [RHEA:21020]
